EMBL GEMs Microbacterium ketosireducens DSM 12510: Exchange and demand reactions
Organism: Microbacterium ketosireducens DSM 12510
136 reactions.

Boundary reactions, extracellular space, both ways: D-Glucose; H2O; H+; 2-Phosphoglycolate; 3,4-Dihydroxybenzoate; L-Leucine; 3 Hydroxyphenylacetic acid; L-Alanine; Chloride; L-alanine-D-glutamate-meso-2,6-diaminoheptanedioate-D-alanine; 5-Dehydro-D-gluconate; L-Arabinose; Alpha-L-Arabinan (3 subunits); L Arabinitol; Acetoacetate; Acetaldehyde; Choline; Phosphate; Adenosine; Inosine; Ammonium; Adenine; L-Malate; D-Alanyl-D-alanine; L-Asparagine; D-Alanine; L-Glutamine; L-Serine; L-Threonine; L-Arginine; Allantoin; Cys-Gly; Maltose; N-Acetyl-D-glucosamine(anhydrous)N-Acetylmuramic acid; D Arabinose; Fe3+; L-Lysine; Ornithine; L-Aspartate; Potassium; L-Proline; Cellobiose; Methanol; Alpha Methyl D glucoside; Beta Methylglucoside; Benzyl alcohol; Benzoate; Calcium; Catechol; Choline sulfate; Citrate; Magnesium; Mn2+; Co2+; Zinc; Succinate; CO2; Cytosine; Cu2+; O2; L-Glutamate; Deoxyadenosine; Decanoate (n-C10:0); D-Galacturonate; Hexadecenoate (n-C16:1); Octadecenoate (n-C18:1); Tetradecanoate (n-C14:0); Ethanolamine; Fe2+; D-Fructose; Fumarate; D-Galactose; Reduced glutathione; D-Gluconate; D Gluconate; D-Glucarate; D-Glucuronate; Beta-1,3/1,4-glucan (Barley, n=6, Glc beta1->3,4 Glc); Beta-1,3/1,4-glucan (Barley, n=4, Glc beta1->3,4 Glc); Glycerol 3-phosphate; Glycine betaine; Guanosine; Guanine; Hydrogen sulfide; Protoheme; 4-Hydroxyphenylacetate; Hypoxanthine; Taurine; Isocitrate; Indole 3 acetaldehyde; L-Idonate; Alpha L Arabinan; Lactose; Laminaribiose; Laminarin (n=30 repeat units, beta -1,3 glc); Maltoheptaose; Mannotetraose; Two linked disacharide pentapeptide murein units (uncrosslinked, middle of chain); Two disacharide linked murein units, pentapeptide crosslinked tetrapeptide (A2pm->D-ala) (middle of chain); Two disacharide linked murein units, pentapeptide corsslinked tripeptide (A2pm->A2pm) (middle of chain); Three linked disacharide pentapeptide murein units (uncrosslinked, middle of chain); Three disacharide linked murein units (pentapeptide crosslinked tetrapeptide (A2pm->D-ala) tetrapeptide corsslinked tetrapeptide (A2pm->D-ala)) (middle of chain); L-Methionine; D-Mannitol; Molybdate; Undecaprenyl-diphospho-N-acetylmuramoyl-(N-acetylglucosamine)-L-ala-D-glu-meso-2,6-diaminopimeloyl-D-ala-D-ala; Undecaprenyl diphosphate; Nitrite; UMP; Nitrate; Uridine; Undecaprenyl diphosphate galactose-rhamnose-mannose-abequose-acetyl; Octanoate (n-C8:0); Phthiocerol dimycocerosate A (Mtb); (R)-Pantothenate; L-Prolinylglycine; Putrescine; Sulfate; Urate; Raffinose; Spermidine; Urea; D-Ribose; L-Rhamnose; D-Sorbitol; Shikimate; Thiamin; Uracil; Xanthine; Xanthosine; Xylan (4 backbone units, 1 glcur side chain); Xylotriose; D-Xylose; Xylobiose.

Boundary reactions, cytosol, leaves the system: Bis-molybdopterin guanine dinucleotide; Siroheme.